Glycine biosynthesis in Leptospira broomii serovar Hurstbridge str. 5399

Class: Amino-acid biosynthesis. Proteins placed by automatic annotation (unreviewed entries).

Sub-pathway: glycine from L-serine
Step 1 of 1: glycine hydroxymethyltransferase (EC 2.1.2.1). Genes: glyA (LEP1GSC050_2315, T0FAP7)
  (6R)-5,10-methylene-5,6,7,8-tetrahydrofolate + glycine + H2O = (6S)-5,6,7,8-tetrahydrofolate + L-serine [RHEA:15481]
